# Protein homeostasis > proteolysis > serine-type peptidase activities > mitochondrion Clp-type protease complex > chaperone component ClpX

Organism: Brachypodium distachyon
Source: MapMan bin assignment (PLAZA 5.0)

Genes assigned to this bin (4):
LOC100824110 LOC100828675 LOC100828710 LOC100841212

Identifier: 19.4.2.8.2
Parent bin: Protein homeostasis > proteolysis > serine-type peptidase activities > mitochondrion Clp-type protease complex
